Glycine Biosynthesis (SMP0397948, PW408703)

Organism: Escherichia coli O157:H7 str. Sakai
Category: Metabolite Pathway / Metabolic
Propagated by homology from SMP0000828

Description
Glycine biosynthesis is dependent on L-serine. L-serine is enters the cell through transporters (serine / threonine:H+ symporter TdcC, serine/threonine: Na symporter , serine:H+ symporter SdaC) and then proceeds through reversible reaction with a tetrahydrofolic acid through a serine hydroxymethyltransferase enzyme in order to produce glycine, 5,10-methylene tetrahydrofolate and water. 5,10-methylene tetrahydrofolate is a major source of one-carbon units used in other metabolic pathways.

Reactions among these elements
1. L-Serine + Tetrahydrofolic acid => Water + Glycine + 5,10-Methylene-THF; enzyme: Serine hydroxymethyltransferase

Proteins
Serine/threonine transporter sstT; Threonine/serine transporter tdcC; Serine transporter; Serine hydroxymethyltransferase

Genes in the diagram
sstT, tdcC, sdaC, glyA

Compounds and other labels in the diagram
5,10-Methylene-THF; Glycine; L-Serine; Tetrahydrofolic acid

References
PMID 6300791, PMID 9205837, PMID 9278503, PMID 11206551, PMID 11258796, PMID 18245285, PMID 8026499, PMID 16738553